EMBL GEMs Hyphomonas neptunium ATCC 15444: Glycolysis / Gluconeogenesis
Organism: Hyphomonas neptunium ATCC 15444
13 reactions and 15 genes.
The model file names no subsystems; reactions are grouped by the subsystem or pathway that their identifiers have in BiGG, VMH, KEGG or MetaCyc, so a group may be only a fragment of its pathway.

reaction | equation | compartment | EC | gene rule | PMID
Enolase | D-Glycerate 2-phosphate <-> H2O + Phosphoenolpyruvate | cytosol | 4.2.1.11 | WP_011646980.1 | -
Pyruvate kinase | ADP + H+ + Phosphoenolpyruvate -> ATP + Pyruvate | cytosol | 2.7.1.40 | WP_011647094.1 or WP_011647151.1 | -
Fructose-bisphosphate aldolase | D-Fructose 1,6-bisphosphate <-> Dihydroxyacetone phosphate + Glyceraldehyde 3-phosphate | cytosol | 4.1.2.13 | WP_011648152.1 | -
Triose-phosphate isomerase | Dihydroxyacetone phosphate <-> Glyceraldehyde 3-phosphate | cytosol | 5.3.1.1 | WP_011646796.1 or WP_011648151.1 | -
Glyceraldehyde-3-phosphate dehydrogenase | Glyceraldehyde 3-phosphate + NAD+ + Phosphate <-> 3-Phospho-D-glyceroyl phosphate + H+ + NADH | cytosol | 1.2.1.59 | WP_011648150.1 | -
Glyceraldehyde-3-phosphate dehydrogenase (NAD(P)+) (phosphorylating) | 3-Phospho-D-glyceroyl phosphate + H+ + NADPH -> Glyceraldehyde 3-phosphate + NADP+ + Phosphate | cytosol | 1.2.1.59 | WP_011648150.1 | -
Phosphoglycerate kinase | 3-Phospho-D-glycerate + ATP <-> 3-Phospho-D-glyceroyl phosphate + ADP | cytosol | 2.7.2.3 | WP_011648151.1 | -
Fructose-bisphosphatase | D-Fructose 1,6-bisphosphate + H2O -> D-Fructose 6-phosphate + Phosphate | cytosol | 3.1.3.11 | WP_011645258.1 or WP_011647302.1 | -
Glucose-6-phosphate isomerase | D-Glucose 6-phosphate <-> D-Fructose 6-phosphate | cytosol | 5.3.1.9 | WP_011646738.1 | -
Glycine-cleavage complex | NAD+ + Dihydrolipolprotein -> H+ + NADH + Lipoylprotein | cytosol | 1.8.1.4 | WP_011645438.1 | -
Hexokinase (D-glucose:ATP) | ATP + D-Glucose -> ADP + D-Glucose 6-phosphate + H+ | cytosol | 2.7.1.2 | WP_011646745.1 | -
PEPCK re | GTP + Oxaloacetate -> CO2 + GDP + Phosphoenolpyruvate | cytosol | 4.1.1.32 | WP_011647682.1 | -
Phosphoglycerate mutase | D-Glycerate 2-phosphate <-> 3-Phospho-D-glycerate | cytosol | 5.4.2.12 | WP_011645065.1 or WP_011645689.1 | -

Genes: WP_011646980.1, WP_011648152.1, WP_011645258.1, WP_011647302.1, WP_011648150.1, WP_011645438.1, WP_011646745.1, WP_011647682.1, WP_011646738.1, WP_011648151.1, WP_011645065.1, WP_011645689.1, WP_011647094.1, WP_011647151.1, WP_011646796.1